Organism: Mus musculus (translated from human by orthology)
Modification: phosphorylation
Evidence: text mining, prediction, high-throughput screens or automatic expansion of pathway diagrams; not curated as such by hand; the effect may be indirect

Proteins and sites reported downstream:
Abl1: Ser446 [KEA; PMID 17570479]
Ablim1: Ser496 [KEA; PMID 17570479]; Ser738 [KEA; PMID 17570479]
Acaca: Ser77 [KEA; PMID 17570479]
Acap2: Ser384 [KEA; PMID 17570479]
Actn1: Thr50 [KEA; PMID 17570479]
Adrb2: Ser401 [KEA; PMID 17570479]
Anapc1: Ser686 [KEA; PMID 17570479]
Aqp4: Ser285 [KEA; PMID 17570479]
Arvcf: Ser269 [KEA; PMID 17570479]
Atm: Thr21 [RLIMS-P; PMID 22977173]; Ser1987 [KEA; PMID 17570479]
Atp2a2: Ser38 [KEA; PMID 17570479]
Brca1: Ser1330 [KEA; PMID 17570479]; Ser1387 [KEA; PMID 17570479]; Ser1422 [KEA; PMID 17570479]; Ser1466 [KEA; PMID 17570479]; Ser1525 [KEA; PMID 17570479]
Cacna1s: Ser1617 [KEA; PMID 17570479]
Cacnb2: Ser510 [KEA; PMID 17570479]
Canx: Ser563 [KEA; PMID 17570479]
Cdc16: Ser490 [KEA; PMID 17570479]
Cftr: Ser808 [KEA; PMID 17570479]
Chek1: Ser317 [KEA; PMID 17570479]; Ser345 [KEA; PMID 17570479]
Chek2: Ser20 [KEA; PMID 17570479]; Ser29 [KEA; PMID 17570479]; Ser36 [KEA; PMID 17570479]; Ser50 [KEA; PMID 17570479]
Cnn1: Ser215 [KEA; PMID 17570479]
Copa: Ser402 [KEA; PMID 17570479]
Csnk1e: Ser405 [KEA; PMID 17570479]
Dcaf1: Ser894 [Sparser; PMID 24028781]
Deaf1: Ser48 [RLIMS-P; PMID 22442688]
Dlg4: Ser415 [KEA; PMID 17570479]
Dlgap1: Ser154 [KEA; PMID 17570479]
Eftud2: Thr85 [KEA; PMID 17570479]
Eif3c: Ser907 [KEA; PMID 17570479]
Eif4b: Ser425 [KEA; PMID 17570479]
Eif4g1: Ser1146 [KEA; PMID 17570479]
Epn2: Ser173 [KEA; PMID 17570479]
Etv1: Ser334 [KEA; PMID 17570479]
Ezh2: Ser729 [RLIMS-P, Sparser; PMID 27468692]
F9: Ser114 [KEA; PMID 17570479]
Fancd2: Ser717 [KEA; PMID 17570479]
Gabrb1: Ser434 [KEA; PMID 17570479]
Gabrb2: Ser434 [KEA; PMID 17570479]
Gtf2b: Ser65 [Sparser; PMID 20226668]
Gys1: Ser10 [KEA; PMID 17570479]
H1-2: Ser173 [RLIMS-P; PMID 22249259]
Hnrnpa1: Ser95 [REACH, RLIMS-P, Sparser; PMID 19656952, 25999341]
Ikbkb: Ser682 [KEA; PMID 17570479]; Ser697 [KEA; PMID 17570479]
Ina: Ser335 [KEA; PMID 17570479]
Irak1: Thr209 [REACH; PMID 25812014]
Irs1: Ser265 [KEA; PMID 17570479]
Irs2: Ser303 [KEA; PMID 17570479]
Khdrbs1: Ser20 [KEA; PMID 17570479]
Lat: Ser199 [KEA; PMID 17570479]
Lig4: Ser199 [KEA; PMID 17570479]
Lipe: Ser661 [KEA; PMID 17570479]
Lmna: Ser5 [KEA; PMID 17570479]; Ser407 [KEA; PMID 17570479]; Ser409 [KEA; PMID 17570479]
Lrp1: Ser4521 [KEA; PMID 17570479]
Lsp1: Ser195 [KEA; PMID 17570479]
Map4: Ser1046 [KEA; PMID 17570479]
Matr3: Ser208 [KEA; PMID 17570479]
Mdm2: Ser17 [Sparser; PMID 10721693, 22444248, 32477121, 33924934]; Ser394 [KEA, Sparser; PMID 17570479, 33924934]
Mre11: Ser264 [KEA; PMID 17570479]
Myf5: Ser133 [KEA; PMID 17570479]
Nbn: Thr278 [KEA; PMID 17570479]; Ser343 [KEA; PMID 17570479]; Ser398 [KEA; PMID 17570479]
Ncf1: Ser321 [KEA; PMID 17570479]
Nfe2l2: Ser40 [KEA; PMID 17570479]
Nfkb2: Ser869 [KEA; PMID 17570479]
Nfkbia: Thr273 [RLIMS-P; PMID 9632806]
Phc2: Ser746 [KEA; PMID 17570479]
Phka1: Ser1024 [KEA; PMID 17570479]
Ppp1r12a: Thr656 [KEA; PMID 17570479]
Prkd1: Ser255 [KEA; PMID 17570479]
[this protein]: Ser56 [RLIMS-P; PMID 26579492]; Thr4102 [RLIMS-P; PMID 20862368]
Ptk2b: Ser375 [KEA; PMID 17570479]
Rad17: Ser647 [KEA; PMID 17570479]; Ser657 [KEA; PMID 17570479]
Rad50: Ser635 [KEA; PMID 17570479]
Rad9a: Ser272 [KEA; PMID 17570479]
Raf1: Ser499 [KEA; PMID 17570479]
Rfc1: Ser189 [KEA; PMID 17570479]
Rgs14: Ser261 [KEA; PMID 17570479]
Rho: Ser343 [KEA; PMID 17570479]
Rps6: Ser247 [KEA; PMID 17570479]
Rps6kb1: Ser53 [KEA; PMID 17570479]; Thr387 [REACH; PMID 25714019]
Ryr2: Ser2807 [KEA; PMID 17570479]; Ser2810 [KEA; PMID 17570479]
Sfswap: Ser867 [KEA; PMID 17570479]
Smc1a: Ser360 [KEA; PMID 17570479]; Ser957 [KEA; PMID 17570479]; Ser966 [KEA; PMID 17570479]
Smc3: Ser1065 [KEA; PMID 17570479]; Ser1067 [KEA; PMID 17570479]; Ser1083 [KEA; PMID 17570479]
Snai1: Ser100 [RLIMS-P, Sparser; PMID 23449453]
Snapin: Ser50 [KEA; PMID 17570479]
Spag9: Ser730 [KEA; PMID 17570479]
Sptan1: Ser1217 [KEA; PMID 17570479]; Ser1323 [KEA; PMID 17570479]
Sptbn1: Ser2115 [KEA; PMID 17570479]; Ser2127 [KEA; PMID 17570479]
Srrm2: Ser289 [KEA; PMID 17570479]; Ser385 [KEA; PMID 17570479]; Ser388 [KEA; PMID 17570479]
Stat1: Tyr701 [REACH; PMID 25812014]
Stxbp1: Ser142 [KEA; PMID 17570479]
Svil: Thr811 [KEA; PMID 17570479]
Syn1: Ser605 [KEA; PMID 17570479]
Terf1: Ser219 [KEA; PMID 17570479]
Thrap3: Ser211 [KEA; PMID 17570479]
Tnks1bp1: Ser1373 [KEA; PMID 17570479]
Tp53bp1: Ser27 [KEA; PMID 17570479]; Ser30 [KEA; PMID 17570479]; Ser776 [KEA; PMID 17570479]
Trim28: Ser824 [REACH, Sparser; PMID 23370278, 27432546, 32133046, 35031618]
Vps72: Thr168 [KEA; PMID 17570479]
Wrn: Ser1292 [KEA; PMID 17570479]
Zmynd8: Ser510 [KEA; PMID 17570479]

Upstream protein: Prkdc
Protein name: DNA-dependent protein kinase catalytic subunit